# Glutathione metabolism - Aciduliprofundum boonei
KEGG pathway abi00480
Organism: Aciduliprofundum boonei (Prokaryotes > Archaea > Thermoplasmatota > Aciduliprofundum)
Genes are placed on KEGG's reference pathway by orthology. The organism may not use every step.
Class: Metabolism > Metabolism of other amino acids

Reactions:
5-Oxoproline => L-Glutamate. ATP + 5-Oxoproline + 2 H2O <=> ADP + Orthophosphate + L-Glutamate (R00251, EC 3.5.2.9). Catalysed by 5-oxoprolinase (ATP-hydrolysing) subunit A: Aboo_1269.
Putrescine => Spermidine. S-Adenosylmethioninamine + Putrescine <=> 5'-Methylthioadenosine + Spermidine (R01920, EC 2.5.1.16). Catalysed by spermidine synthase: Aboo_0309.
Cadaverine => Aminopropylcadaverine. S-Adenosylmethioninamine + Cadaverine <=> 5'-Methylthioadenosine + Aminopropylcadaverine (R08359, EC 2.5.1.16). Catalysed by spermidine synthase: Aboo_0309.
